A KEGG organism pathway
Organism: Kazachstania africana (Eukaryotes > Fungi > Ascomycetes > Saccharomycetes)
Projected from a reference pathway through KEGG orthologs, so not all of it need apply to this organism.

Reaction sequence 1 (genes listed for only part of it):
Step 1: (6Z,9Z,12Z,15Z,18Z,21Z)-Tetracosahexaenoyl-CoA => (2E,6Z,9Z,12Z,15Z,18Z,21Z)-Tetracosaheptaenoyl-CoA. (6Z,9Z,12Z,15Z,18Z,21Z)-Tetracosahexaenoyl-CoA + Oxygen <=> (2E,6Z,9Z,12Z,15Z,18Z,21Z)-Tetracosaheptaenoyl-CoA + Hydrogen peroxide (R07934, EC 1.3.3.6). Catalysed by acyl-CoA oxidase: KAFR0F04110 (KAFR_0F04110).
Step 2: (2E,6Z,9Z,12Z,15Z,18Z,21Z)-Tetracosaheptaenoyl-CoA => (3R,6Z,9Z,12Z,15Z,18Z,21Z)-3-Hydroxytetracosahexaenoyl-CoA. Reaction R07935. No gene is listed for this step.
Step 3: (3R,6Z,9Z,12Z,15Z,18Z,21Z)-3-Hydroxytetracosahexaenoyl-CoA => (6Z,9Z,12Z,15Z,18Z,21Z)-3-Oxotetracosahexaenoyl-CoA. Reaction R07936. No gene is listed for this step.
Step 4: (6Z,9Z,12Z,15Z,18Z,21Z)-3-Oxotetracosahexaenoyl-CoA => (4Z,7Z,10Z,13Z,16Z,19Z)-Docosahexaenoyl-CoA. (4Z,7Z,10Z,13Z,16Z,19Z)-Docosahexaenoyl-CoA + Acetyl-CoA <=> CoA + (6Z,9Z,12Z,15Z,18Z,21Z)-3-Oxotetracosahexaenoyl-CoA (R07937, EC 2.3.1.16). Catalysed by acetyl-CoA acyltransferase 1: KAFR0H00110 (KAFR_0H00110).
Step 5: New starting compound: (6Z,9Z,12Z,15Z,18Z)-Tetracosapentaenoyl-CoA => (2E,6Z,9Z,12Z,15Z,18Z)-Tetracosahexaenoyl-CoA. (6Z,9Z,12Z,15Z,18Z)-Tetracosapentaenoyl-CoA + Oxygen <=> (2E,6Z,9Z,12Z,15Z,18Z)-Tetracosahexaenoyl-CoA + Hydrogen peroxide (R07950, EC 1.3.3.6). Catalysed by acyl-CoA oxidase: KAFR0F04110.
Step 6: (2E,6Z,9Z,12Z,15Z,18Z)-Tetracosahexaenoyl-CoA => (3R,6Z,9Z,12Z,15Z,18Z)-3-Hydroxytetracosapentaenoyl-CoA. Reaction R07951. No gene is listed for this step.
Step 7: (3R,6Z,9Z,12Z,15Z,18Z)-3-Hydroxytetracosapentaenoyl-CoA => (6Z,9Z,12Z,15Z,18Z)-3-Oxotetracosapentaenoyl-CoA. Reaction R07952. No gene is listed for this step.
Step 8: (6Z,9Z,12Z,15Z,18Z)-3-Oxotetracosapentaenoyl-CoA => (4Z,7Z,10Z,13Z,16Z)-Docosapentaenoyl-CoA. (4Z,7Z,10Z,13Z,16Z)-Docosapentaenoyl-CoA + Acetyl-CoA <=> CoA + (6Z,9Z,12Z,15Z,18Z)-3-Oxotetracosapentaenoyl-CoA (R07953, EC 2.3.1.16). Catalysed by acetyl-CoA acyltransferase 1: KAFR0H00110.

Further reactions:
(4Z,7Z,10Z,13Z,16Z,19Z)-Docosahexaenoyl-CoA => (4Z,7Z,10Z,13Z,16Z,19Z)-Docosahexaenoic acid. (4Z,7Z,10Z,13Z,16Z,19Z)-Docosahexaenoyl-CoA + H2O <=> CoA + (4Z,7Z,10Z,13Z,16Z,19Z)-Docosahexaenoic acid (R08180, EC 3.1.2.2). Catalysed by acyl-coenzyme A thioesterase 1/2/4: KAFR0E01960 (KAFR_0E01960).
Palmitoyl-CoA => Hexadecanoic acid. Palmitoyl-CoA + H2O <=> CoA + Hexadecanoic acid (R01274, EC 3.1.2.2). Catalysed by acyl-coenzyme A thioesterase 1/2/4: KAFR0E01960.
Palmitoyl-CoA => 3-Oxostearoyl-CoA + CO2 + CoA. Malonyl-CoA + Palmitoyl-CoA <=> 3-Oxostearoyl-CoA + CoA + CO2 (R07758, EC 2.3.1.199). Catalysed by fatty acid elongase 2: KAFR0G00240 (KAFR_0G00240); fatty acid elongase 3: KAFR0A06140 (KAFR_0A06140), KAFR0G00130 (KAFR_0G00130).
3-Oxostearoyl-CoA + NADPH + H+ => NADP+ + 3-Hydroxyoctadecanoyl-CoA. 3-Oxostearoyl-CoA + NADPH + H+ <=> 3-Hydroxyoctadecanoyl-CoA + NADP+ (R07759, EC 1.1.1.330). Catalysed by 17beta-estradiol 17-dehydrogenase / very-long-chain 3-oxoacyl-CoA reductase: KAFR0E03020 (KAFR_0E03020).
3-Hydroxyoctadecanoyl-CoA => (2E)-Octadecenoyl-CoA. 3-Hydroxyoctadecanoyl-CoA <=> (2E)-Octadecenoyl-CoA + H2O (R07760, EC 4.2.1.134). Catalysed by very-long-chain (3R)-3-hydroxyacyl-CoA dehydratase: KAFR0A01400 (KAFR_0A01400).
NADPH + H+ + (2E)-Octadecenoyl-CoA => Stearoyl-CoA. (2E)-Octadecenoyl-CoA + NADPH + H+ <=> Stearoyl-CoA + NADP+ (R07761, EC 1.3.1.93). Catalysed by very-long-chain enoyl-CoA reductase: KAFR0F02320 (KAFR_0F02320).
Stearoyl-CoA => Oleoyl-CoA. Stearoyl-CoA + 2 Ferrocytochrome b5 + Oxygen + 2 H+ <=> Oleoyl-CoA + 2 Ferricytochrome b5 + 2 H2O (R02222, EC 1.14.19.1). Catalysed by stearoyl-CoA desaturase (Delta-9 desaturase): KAFR0A04740 (KAFR_0A04740).
Oleoyl-CoA => (9Z)-Octadecenoic acid. Oleoyl-CoA + H2O <=> CoA + (9Z)-Octadecenoic acid (R08176, EC 3.1.2.2). Catalysed by acyl-coenzyme A thioesterase 1/2/4: KAFR0E01960.
gamma-Linolenoyl-CoA => (6Z,9Z,12Z)-Octadecatrienoic acid. gamma-Linolenoyl-CoA + H2O <=> CoA + (6Z,9Z,12Z)-Octadecatrienoic acid (R08181, EC 3.1.2.2). Catalysed by acyl-coenzyme A thioesterase 1/2/4: KAFR0E01960.
Linoleoyl-CoA => Linoleate. Linoleoyl-CoA + H2O <=> CoA + Linoleate (R08177, EC 3.1.2.2). Catalysed by acyl-coenzyme A thioesterase 1/2/4: KAFR0E01960.
(9Z,12Z,15Z)-Octadecatrienoyl-CoA => (9Z,12Z,15Z)-Octadecatrienoic acid. (9Z,12Z,15Z)-Octadecatrienoyl-CoA + H2O <=> CoA + (9Z,12Z,15Z)-Octadecatrienoic acid (R08178, EC 3.1.2.2). Catalysed by acyl-coenzyme A thioesterase 1/2/4: KAFR0E01960.
Stearoyl-CoA => Octadecanoic acid. Stearoyl-CoA + H2O <=> CoA + Octadecanoic acid (R08174, EC 3.1.2.2). Catalysed by acyl-coenzyme A thioesterase 1/2/4: KAFR0E01960.
Eicosanoyl-CoA => Icosanoic acid. Eicosanoyl-CoA + H2O <=> CoA + Icosanoic acid (R08175, EC 3.1.2.2). Catalysed by acyl-coenzyme A thioesterase 1/2/4: KAFR0E01960.
(5Z,8Z,11Z,14Z,17Z)-Icosapentaenoyl-CoA => (5Z,8Z,11Z,14Z,17Z)-Icosapentaenoic acid. (5Z,8Z,11Z,14Z,17Z)-Icosapentaenoyl-CoA + H2O <=> CoA + (5Z,8Z,11Z,14Z,17Z)-Icosapentaenoic acid (R08179, EC 3.1.2.2). Catalysed by acyl-coenzyme A thioesterase 1/2/4: KAFR0E01960.
8,11,14-Eicosatrienoyl-CoA => Dihomo-gamma-linolenate. 8,11,14-Eicosatrienoyl-CoA + H2O <=> CoA + Dihomo-gamma-linolenate (R08182, EC 3.1.2.2). Catalysed by acyl-coenzyme A thioesterase 1/2/4: KAFR0E01960.
Arachidonyl-CoA => Arachidonate. Arachidonyl-CoA + H2O <=> CoA + Arachidonate (R08183, EC 3.1.2.2). Catalysed by acyl-coenzyme A thioesterase 1/2/4: KAFR0E01960.
Palmitoyl-CoA => Palmitoleoyl-CoA. Palmitoyl-CoA + 2 Ferrocytochrome b5 + Oxygen + 2 H+ <=> Palmitoleoyl-CoA + 2 Ferricytochrome b5 + 2 H2O (R12173, EC 1.14.19.1). Catalysed by stearoyl-CoA desaturase (Delta-9 desaturase): KAFR0A04740.

The pathway described above: Biosynthesis of unsaturated fatty acids - Kazachstania africana
KEGG pathway kaf01040
Class: Metabolism > Lipid metabolism

Modules complete in this genome:
Fatty acid elongation in endoplasmic reticulum (M00415)
